Glycine cleavage in Geobacter metallireducens GS-15

Genome GCF_000012925.1 (Thermodesulfobacteriota); 5 of 5 orthologous groups present.

- GcvP1, Glycine cleavage system protein P (pyridoxal-binding), N-terminal domain (COG0403; EC 1.4.4.2): GMET_RS15800 (WP_004513869.1, 448 aa)
- GcvP2, Glycine cleavage system protein P (pyridoxal-binding), C-terminal domain (COG1003; EC 1.4.4.2): GMET_RS15795 (WP_004513868.1, 481 aa)
- GcvT, Glycine cleavage system protein T (aminomethyltransferase) (COG0404; EC 2.1.2.10): GMET_RS15810 (WP_004513871.1, 362 aa)
- GcvH, Glycine cleavage system protein H (lipoate-binding) (COG0509): GMET_RS04930 (WP_004514380.1, 132 aa), GMET_RS15805 (WP_004513870.1, 124 aa)
- Lpd, Dihydrolipoyl dehydrogenase (COG1249; EC 1.8.1.4): GMET_RS00885 (WP_004512764.1, 469 aa), GMET_RS09585 (WP_004511948.1, 452 aa), GMET_RS11045 (WP_011365949.1, 645 aa), GMET_RS11090 (WP_011365958.1, 688 aa), GMET_RS13855 (WP_004511697.1, 477 aa)
